Organism: Humulus lupulus
Source: PlantRegMap
Method: promoter scan with the factor's binding motif, no further support

Genes with the motif in their promoter (990):
HL.SW.v1.0.G000076 HL.SW.v1.0.G000136 HL.SW.v1.0.G000296 HL.SW.v1.0.G000372 HL.SW.v1.0.G000454 HL.SW.v1.0.G000486 HL.SW.v1.0.G000509 HL.SW.v1.0.G000709 HL.SW.v1.0.G000720 HL.SW.v1.0.G000726 HL.SW.v1.0.G000740 HL.SW.v1.0.G000800 HL.SW.v1.0.G000802 HL.SW.v1.0.G000822 HL.SW.v1.0.G000866 HL.SW.v1.0.G000915 HL.SW.v1.0.G001029 HL.SW.v1.0.G001096 HL.SW.v1.0.G001150 HL.SW.v1.0.G001189 HL.SW.v1.0.G001231 HL.SW.v1.0.G001254 HL.SW.v1.0.G001274 HL.SW.v1.0.G001285 HL.SW.v1.0.G001339
HL.SW.v1.0.G001344 HL.SW.v1.0.G001357 HL.SW.v1.0.G001380 HL.SW.v1.0.G001405 HL.SW.v1.0.G001409 HL.SW.v1.0.G001525 HL.SW.v1.0.G001543 HL.SW.v1.0.G001595 HL.SW.v1.0.G001659 HL.SW.v1.0.G001665 HL.SW.v1.0.G001710 HL.SW.v1.0.G001766 HL.SW.v1.0.G001797 HL.SW.v1.0.G001800 HL.SW.v1.0.G001828 HL.SW.v1.0.G001944 HL.SW.v1.0.G002009 HL.SW.v1.0.G002063 HL.SW.v1.0.G002098 HL.SW.v1.0.G002114 HL.SW.v1.0.G002120 HL.SW.v1.0.G002162 HL.SW.v1.0.G002163 HL.SW.v1.0.G002187 HL.SW.v1.0.G002197
HL.SW.v1.0.G002204 HL.SW.v1.0.G002233 HL.SW.v1.0.G002419 HL.SW.v1.0.G002545 HL.SW.v1.0.G002604 HL.SW.v1.0.G002638 HL.SW.v1.0.G002720 HL.SW.v1.0.G002943 HL.SW.v1.0.G002956 HL.SW.v1.0.G002965 HL.SW.v1.0.G002976 HL.SW.v1.0.G003015 HL.SW.v1.0.G003063 HL.SW.v1.0.G003138 HL.SW.v1.0.G003158 HL.SW.v1.0.G003186 HL.SW.v1.0.G003389 HL.SW.v1.0.G003396 HL.SW.v1.0.G003404 HL.SW.v1.0.G003415 HL.SW.v1.0.G003444 HL.SW.v1.0.G003452 HL.SW.v1.0.G003471 HL.SW.v1.0.G003520 HL.SW.v1.0.G003584
HL.SW.v1.0.G003588 HL.SW.v1.0.G003608 HL.SW.v1.0.G003776 HL.SW.v1.0.G003808 HL.SW.v1.0.G003885 HL.SW.v1.0.G003931 HL.SW.v1.0.G003988 HL.SW.v1.0.G004015 HL.SW.v1.0.G004181 HL.SW.v1.0.G004187 HL.SW.v1.0.G004218 HL.SW.v1.0.G004262 HL.SW.v1.0.G004264 HL.SW.v1.0.G004285 HL.SW.v1.0.G004328 HL.SW.v1.0.G004355 HL.SW.v1.0.G004432 HL.SW.v1.0.G004433 HL.SW.v1.0.G004442 HL.SW.v1.0.G004457 HL.SW.v1.0.G004601 HL.SW.v1.0.G004736 HL.SW.v1.0.G004758 HL.SW.v1.0.G004763 HL.SW.v1.0.G004872
HL.SW.v1.0.G004884 HL.SW.v1.0.G004885 HL.SW.v1.0.G004953 HL.SW.v1.0.G005002 HL.SW.v1.0.G005013 HL.SW.v1.0.G005015 HL.SW.v1.0.G005098 HL.SW.v1.0.G005115 HL.SW.v1.0.G005136 HL.SW.v1.0.G005139 HL.SW.v1.0.G005173 HL.SW.v1.0.G005176 HL.SW.v1.0.G005241 HL.SW.v1.0.G005254 HL.SW.v1.0.G005303 HL.SW.v1.0.G005315 HL.SW.v1.0.G005385 HL.SW.v1.0.G005424 HL.SW.v1.0.G005444 HL.SW.v1.0.G005454 HL.SW.v1.0.G005496 HL.SW.v1.0.G005535 HL.SW.v1.0.G005545 HL.SW.v1.0.G005613 HL.SW.v1.0.G005643
HL.SW.v1.0.G005666 HL.SW.v1.0.G005820 HL.SW.v1.0.G005908 HL.SW.v1.0.G005957 HL.SW.v1.0.G005959 HL.SW.v1.0.G005968 HL.SW.v1.0.G006026 HL.SW.v1.0.G006043 HL.SW.v1.0.G006130 HL.SW.v1.0.G006191 HL.SW.v1.0.G006336 HL.SW.v1.0.G006342 HL.SW.v1.0.G006424 HL.SW.v1.0.G006448 HL.SW.v1.0.G006467 HL.SW.v1.0.G006474 HL.SW.v1.0.G006571 HL.SW.v1.0.G006572 HL.SW.v1.0.G006647 HL.SW.v1.0.G006761 HL.SW.v1.0.G006793 HL.SW.v1.0.G006816 HL.SW.v1.0.G007002 HL.SW.v1.0.G007018 HL.SW.v1.0.G007123
HL.SW.v1.0.G007156 HL.SW.v1.0.G007173 HL.SW.v1.0.G007176 HL.SW.v1.0.G007183 HL.SW.v1.0.G007190 HL.SW.v1.0.G007331 HL.SW.v1.0.G007349 HL.SW.v1.0.G007388 HL.SW.v1.0.G007470 HL.SW.v1.0.G007490 HL.SW.v1.0.G007554 HL.SW.v1.0.G007572 HL.SW.v1.0.G007583 HL.SW.v1.0.G007589 HL.SW.v1.0.G007596 HL.SW.v1.0.G007634 HL.SW.v1.0.G007638 HL.SW.v1.0.G007669 HL.SW.v1.0.G007674 HL.SW.v1.0.G007683 HL.SW.v1.0.G007716 HL.SW.v1.0.G007765 HL.SW.v1.0.G007811 HL.SW.v1.0.G007835 HL.SW.v1.0.G007837
HL.SW.v1.0.G007958 HL.SW.v1.0.G008013 HL.SW.v1.0.G008031 HL.SW.v1.0.G008081 HL.SW.v1.0.G008112 HL.SW.v1.0.G008116 HL.SW.v1.0.G008152 HL.SW.v1.0.G008225 HL.SW.v1.0.G008254 HL.SW.v1.0.G008299 HL.SW.v1.0.G008370 HL.SW.v1.0.G008372 HL.SW.v1.0.G008463 HL.SW.v1.0.G008475 HL.SW.v1.0.G008487 HL.SW.v1.0.G008570 HL.SW.v1.0.G008631 HL.SW.v1.0.G008650 HL.SW.v1.0.G008665 HL.SW.v1.0.G008692 HL.SW.v1.0.G008697 HL.SW.v1.0.G008716 HL.SW.v1.0.G008759 HL.SW.v1.0.G008783 HL.SW.v1.0.G008784
HL.SW.v1.0.G008786 HL.SW.v1.0.G008892 HL.SW.v1.0.G008896 HL.SW.v1.0.G008984 HL.SW.v1.0.G009050 HL.SW.v1.0.G009065 HL.SW.v1.0.G009071 HL.SW.v1.0.G009078 HL.SW.v1.0.G009134 HL.SW.v1.0.G009150 HL.SW.v1.0.G009212 HL.SW.v1.0.G009233 HL.SW.v1.0.G009270 HL.SW.v1.0.G009301 HL.SW.v1.0.G009399 HL.SW.v1.0.G009437 HL.SW.v1.0.G009439 HL.SW.v1.0.G009506 HL.SW.v1.0.G009603 HL.SW.v1.0.G009608 HL.SW.v1.0.G009626 HL.SW.v1.0.G009687 HL.SW.v1.0.G009688 HL.SW.v1.0.G009731 HL.SW.v1.0.G009814
HL.SW.v1.0.G009834 HL.SW.v1.0.G009892 HL.SW.v1.0.G010018 HL.SW.v1.0.G010125 HL.SW.v1.0.G010128 HL.SW.v1.0.G010177 HL.SW.v1.0.G010181 HL.SW.v1.0.G010230 HL.SW.v1.0.G010323 HL.SW.v1.0.G010445 HL.SW.v1.0.G010530 HL.SW.v1.0.G010537 HL.SW.v1.0.G010551 HL.SW.v1.0.G010568 HL.SW.v1.0.G010648 HL.SW.v1.0.G010663 HL.SW.v1.0.G010665 HL.SW.v1.0.G010700 HL.SW.v1.0.G010952 HL.SW.v1.0.G011112 HL.SW.v1.0.G011113 HL.SW.v1.0.G011178 HL.SW.v1.0.G011190 HL.SW.v1.0.G011225 HL.SW.v1.0.G011306
HL.SW.v1.0.G011317 HL.SW.v1.0.G011338 HL.SW.v1.0.G011407 HL.SW.v1.0.G011493 HL.SW.v1.0.G011501 HL.SW.v1.0.G011506 HL.SW.v1.0.G011507 HL.SW.v1.0.G011546 HL.SW.v1.0.G011614 HL.SW.v1.0.G011648 HL.SW.v1.0.G011720 HL.SW.v1.0.G011721 HL.SW.v1.0.G011758 HL.SW.v1.0.G011768 HL.SW.v1.0.G011839 HL.SW.v1.0.G011906 HL.SW.v1.0.G011995 HL.SW.v1.0.G011997 HL.SW.v1.0.G012006 HL.SW.v1.0.G012122 HL.SW.v1.0.G012213 HL.SW.v1.0.G012217 HL.SW.v1.0.G012224 HL.SW.v1.0.G012281 HL.SW.v1.0.G012297
HL.SW.v1.0.G012318 HL.SW.v1.0.G012386 HL.SW.v1.0.G012424 HL.SW.v1.0.G012449 HL.SW.v1.0.G012452 HL.SW.v1.0.G012510 HL.SW.v1.0.G012562 HL.SW.v1.0.G012625 HL.SW.v1.0.G012656 HL.SW.v1.0.G012676 HL.SW.v1.0.G012678 HL.SW.v1.0.G012732 HL.SW.v1.0.G012739 HL.SW.v1.0.G012784 HL.SW.v1.0.G012785 HL.SW.v1.0.G012795 HL.SW.v1.0.G012806 HL.SW.v1.0.G012842 HL.SW.v1.0.G012902 HL.SW.v1.0.G012930 HL.SW.v1.0.G012970 HL.SW.v1.0.G012979 HL.SW.v1.0.G013076 HL.SW.v1.0.G013130 HL.SW.v1.0.G013162
HL.SW.v1.0.G013172 HL.SW.v1.0.G013192 HL.SW.v1.0.G013260 HL.SW.v1.0.G013300 HL.SW.v1.0.G013337 HL.SW.v1.0.G013374 HL.SW.v1.0.G013450 HL.SW.v1.0.G013453 HL.SW.v1.0.G013486 HL.SW.v1.0.G013489 HL.SW.v1.0.G013511 HL.SW.v1.0.G013536 HL.SW.v1.0.G013603 HL.SW.v1.0.G013615 HL.SW.v1.0.G013625 HL.SW.v1.0.G013645 HL.SW.v1.0.G013661 HL.SW.v1.0.G013763 HL.SW.v1.0.G013776 HL.SW.v1.0.G013949 HL.SW.v1.0.G014050 HL.SW.v1.0.G014094 HL.SW.v1.0.G014108 HL.SW.v1.0.G014135 HL.SW.v1.0.G014139
HL.SW.v1.0.G014163 HL.SW.v1.0.G014166 HL.SW.v1.0.G014193 HL.SW.v1.0.G014213 HL.SW.v1.0.G014408 HL.SW.v1.0.G014417 HL.SW.v1.0.G014426 HL.SW.v1.0.G014491 HL.SW.v1.0.G014498 HL.SW.v1.0.G014622 HL.SW.v1.0.G014658 HL.SW.v1.0.G014776 HL.SW.v1.0.G014783 HL.SW.v1.0.G014804 HL.SW.v1.0.G014806 HL.SW.v1.0.G014941 HL.SW.v1.0.G014992 HL.SW.v1.0.G015029 HL.SW.v1.0.G015059 HL.SW.v1.0.G015137 HL.SW.v1.0.G015154 HL.SW.v1.0.G015189 HL.SW.v1.0.G015235 HL.SW.v1.0.G015312 HL.SW.v1.0.G015365
HL.SW.v1.0.G015382 HL.SW.v1.0.G015396 HL.SW.v1.0.G015402 HL.SW.v1.0.G015521 HL.SW.v1.0.G015573 HL.SW.v1.0.G015585 HL.SW.v1.0.G015629 HL.SW.v1.0.G015680 HL.SW.v1.0.G015720 HL.SW.v1.0.G015721 HL.SW.v1.0.G015772 HL.SW.v1.0.G015779 HL.SW.v1.0.G015788 HL.SW.v1.0.G015985 HL.SW.v1.0.G016145 HL.SW.v1.0.G016153 HL.SW.v1.0.G016157 HL.SW.v1.0.G016445 HL.SW.v1.0.G016448 HL.SW.v1.0.G016449 HL.SW.v1.0.G016522 HL.SW.v1.0.G016527 HL.SW.v1.0.G016630 HL.SW.v1.0.G016637 HL.SW.v1.0.G016683
HL.SW.v1.0.G016865 HL.SW.v1.0.G016922 HL.SW.v1.0.G016932 HL.SW.v1.0.G016974 HL.SW.v1.0.G016977 HL.SW.v1.0.G017078 HL.SW.v1.0.G017087 HL.SW.v1.0.G017120 HL.SW.v1.0.G017140 HL.SW.v1.0.G017170 HL.SW.v1.0.G017207 HL.SW.v1.0.G017215 HL.SW.v1.0.G017390 HL.SW.v1.0.G017393 HL.SW.v1.0.G017420 HL.SW.v1.0.G017461 HL.SW.v1.0.G017470 HL.SW.v1.0.G017501 HL.SW.v1.0.G017519 HL.SW.v1.0.G017559 HL.SW.v1.0.G017639 HL.SW.v1.0.G017687 HL.SW.v1.0.G017816 HL.SW.v1.0.G017864 HL.SW.v1.0.G017891
HL.SW.v1.0.G017923 HL.SW.v1.0.G018047 HL.SW.v1.0.G018065 HL.SW.v1.0.G018073 HL.SW.v1.0.G018118 HL.SW.v1.0.G018140 HL.SW.v1.0.G018272 HL.SW.v1.0.G018273 HL.SW.v1.0.G018284 HL.SW.v1.0.G018365 HL.SW.v1.0.G018378 HL.SW.v1.0.G018442 HL.SW.v1.0.G018458 HL.SW.v1.0.G018488 HL.SW.v1.0.G018489 HL.SW.v1.0.G018526 HL.SW.v1.0.G018562 HL.SW.v1.0.G018784 HL.SW.v1.0.G018863 HL.SW.v1.0.G018892 HL.SW.v1.0.G018937 HL.SW.v1.0.G018953 HL.SW.v1.0.G018997 HL.SW.v1.0.G019037 HL.SW.v1.0.G019067
HL.SW.v1.0.G019134 HL.SW.v1.0.G019153 HL.SW.v1.0.G019215 HL.SW.v1.0.G019261 HL.SW.v1.0.G019381 HL.SW.v1.0.G019394 HL.SW.v1.0.G019403 HL.SW.v1.0.G019415 HL.SW.v1.0.G019494 HL.SW.v1.0.G019534 HL.SW.v1.0.G019541 HL.SW.v1.0.G019646 HL.SW.v1.0.G019705 HL.SW.v1.0.G019710 HL.SW.v1.0.G019742 HL.SW.v1.0.G019838 HL.SW.v1.0.G020002 HL.SW.v1.0.G020035 HL.SW.v1.0.G020110 HL.SW.v1.0.G020147 HL.SW.v1.0.G020192 HL.SW.v1.0.G020286 HL.SW.v1.0.G020389 HL.SW.v1.0.G020401 HL.SW.v1.0.G020423
HL.SW.v1.0.G020428 HL.SW.v1.0.G020651 HL.SW.v1.0.G020725 HL.SW.v1.0.G020752 HL.SW.v1.0.G020770 HL.SW.v1.0.G020813 HL.SW.v1.0.G020915 HL.SW.v1.0.G020980 HL.SW.v1.0.G020988 HL.SW.v1.0.G021073 HL.SW.v1.0.G021099 HL.SW.v1.0.G021130 HL.SW.v1.0.G021141 HL.SW.v1.0.G021325 HL.SW.v1.0.G021384 HL.SW.v1.0.G021419 HL.SW.v1.0.G021428 HL.SW.v1.0.G021571 HL.SW.v1.0.G021572 HL.SW.v1.0.G021683 HL.SW.v1.0.G021759 HL.SW.v1.0.G021961 HL.SW.v1.0.G022010 HL.SW.v1.0.G022064 HL.SW.v1.0.G022085
HL.SW.v1.0.G022155 HL.SW.v1.0.G022211 HL.SW.v1.0.G022283 HL.SW.v1.0.G022328 HL.SW.v1.0.G022385 HL.SW.v1.0.G022431 HL.SW.v1.0.G022477 HL.SW.v1.0.G022516 HL.SW.v1.0.G022607 HL.SW.v1.0.G022650 HL.SW.v1.0.G022716 HL.SW.v1.0.G022798 HL.SW.v1.0.G022848 HL.SW.v1.0.G022854 HL.SW.v1.0.G022866 HL.SW.v1.0.G022901 HL.SW.v1.0.G023035 HL.SW.v1.0.G023227 HL.SW.v1.0.G023279 HL.SW.v1.0.G023323 HL.SW.v1.0.G023332 HL.SW.v1.0.G023440 HL.SW.v1.0.G023449 HL.SW.v1.0.G023529 HL.SW.v1.0.G023581
HL.SW.v1.0.G023626 HL.SW.v1.0.G023633 HL.SW.v1.0.G023831 HL.SW.v1.0.G023837 HL.SW.v1.0.G023920 HL.SW.v1.0.G023921 HL.SW.v1.0.G023988 HL.SW.v1.0.G024027 HL.SW.v1.0.G024071 HL.SW.v1.0.G024096 HL.SW.v1.0.G024128 HL.SW.v1.0.G024147 HL.SW.v1.0.G024191 HL.SW.v1.0.G024198 HL.SW.v1.0.G024253 HL.SW.v1.0.G024263 HL.SW.v1.0.G024301 HL.SW.v1.0.G024329 HL.SW.v1.0.G024336 HL.SW.v1.0.G024386 HL.SW.v1.0.G024463 HL.SW.v1.0.G024485 HL.SW.v1.0.G024515 HL.SW.v1.0.G024516 HL.SW.v1.0.G024548
HL.SW.v1.0.G024551 HL.SW.v1.0.G024728 HL.SW.v1.0.G024739 HL.SW.v1.0.G024825 HL.SW.v1.0.G024970 HL.SW.v1.0.G024977 HL.SW.v1.0.G024994 HL.SW.v1.0.G025032 HL.SW.v1.0.G025075 HL.SW.v1.0.G025087 HL.SW.v1.0.G025150 HL.SW.v1.0.G025177 HL.SW.v1.0.G025239 HL.SW.v1.0.G025292 HL.SW.v1.0.G025309 HL.SW.v1.0.G025379 HL.SW.v1.0.G025423 HL.SW.v1.0.G025452 HL.SW.v1.0.G025483 HL.SW.v1.0.G025530 HL.SW.v1.0.G025532 HL.SW.v1.0.G025615 HL.SW.v1.0.G025647 HL.SW.v1.0.G025670 HL.SW.v1.0.G025697
HL.SW.v1.0.G025767 HL.SW.v1.0.G025955 HL.SW.v1.0.G026024 HL.SW.v1.0.G026107 HL.SW.v1.0.G026164 HL.SW.v1.0.G026230 HL.SW.v1.0.G026265 HL.SW.v1.0.G026292 HL.SW.v1.0.G026298 HL.SW.v1.0.G026306 HL.SW.v1.0.G026307 HL.SW.v1.0.G026324 HL.SW.v1.0.G026432 HL.SW.v1.0.G026476 HL.SW.v1.0.G026530 HL.SW.v1.0.G026547 HL.SW.v1.0.G026587 HL.SW.v1.0.G026599 HL.SW.v1.0.G026693 HL.SW.v1.0.G026775 HL.SW.v1.0.G026790 HL.SW.v1.0.G026800 HL.SW.v1.0.G026803 HL.SW.v1.0.G026835 HL.SW.v1.0.G026895
HL.SW.v1.0.G026918 HL.SW.v1.0.G026931 HL.SW.v1.0.G026932 HL.SW.v1.0.G026947 HL.SW.v1.0.G026990 HL.SW.v1.0.G027184 HL.SW.v1.0.G027233 HL.SW.v1.0.G027240 HL.SW.v1.0.G027251 HL.SW.v1.0.G027285 HL.SW.v1.0.G027332 HL.SW.v1.0.G027365 HL.SW.v1.0.G027435 HL.SW.v1.0.G027483 HL.SW.v1.0.G027494 HL.SW.v1.0.G027536 HL.SW.v1.0.G027741 HL.SW.v1.0.G027754 HL.SW.v1.0.G027801 HL.SW.v1.0.G027833 HL.SW.v1.0.G027913 HL.SW.v1.0.G028017 HL.SW.v1.0.G028069 HL.SW.v1.0.G028093 HL.SW.v1.0.G028220
HL.SW.v1.0.G028224 HL.SW.v1.0.G028233 HL.SW.v1.0.G028346 HL.SW.v1.0.G028423 HL.SW.v1.0.G028428 HL.SW.v1.0.G028526 HL.SW.v1.0.G028542 HL.SW.v1.0.G028692 HL.SW.v1.0.G028757 HL.SW.v1.0.G028830 HL.SW.v1.0.G028860 HL.SW.v1.0.G028918 HL.SW.v1.0.G028922 HL.SW.v1.0.G028997 HL.SW.v1.0.G029012 HL.SW.v1.0.G029016 HL.SW.v1.0.G029089 HL.SW.v1.0.G029114 HL.SW.v1.0.G029127 HL.SW.v1.0.G029164 HL.SW.v1.0.G029212 HL.SW.v1.0.G029230 HL.SW.v1.0.G029238 HL.SW.v1.0.G029366 HL.SW.v1.0.G029369
HL.SW.v1.0.G029383 HL.SW.v1.0.G029384 HL.SW.v1.0.G029394 HL.SW.v1.0.G029407 HL.SW.v1.0.G029419 HL.SW.v1.0.G029421 HL.SW.v1.0.G029431 HL.SW.v1.0.G029453 HL.SW.v1.0.G029614 HL.SW.v1.0.G029621 HL.SW.v1.0.G029679 HL.SW.v1.0.G029697 HL.SW.v1.0.G029700 HL.SW.v1.0.G029716 HL.SW.v1.0.G029733 HL.SW.v1.0.G029818 HL.SW.v1.0.G029835 HL.SW.v1.0.G029912 HL.SW.v1.0.G029952 HL.SW.v1.0.G030035 HL.SW.v1.0.G030099 HL.SW.v1.0.G030118 HL.SW.v1.0.G030119 HL.SW.v1.0.G030189 HL.SW.v1.0.G030245
HL.SW.v1.0.G030294 HL.SW.v1.0.G030348 HL.SW.v1.0.G030358 HL.SW.v1.0.G030399 HL.SW.v1.0.G030418 HL.SW.v1.0.G030481 HL.SW.v1.0.G030593 HL.SW.v1.0.G030595 HL.SW.v1.0.G030605 HL.SW.v1.0.G030849 HL.SW.v1.0.G030868 HL.SW.v1.0.G030906 HL.SW.v1.0.G030913 HL.SW.v1.0.G031042 HL.SW.v1.0.G031099 HL.SW.v1.0.G031121 HL.SW.v1.0.G031126 HL.SW.v1.0.G031144 HL.SW.v1.0.G031194 HL.SW.v1.0.G031212 HL.SW.v1.0.G031225 HL.SW.v1.0.G031253 HL.SW.v1.0.G031263 HL.SW.v1.0.G031270 HL.SW.v1.0.G031317
HL.SW.v1.0.G031337 HL.SW.v1.0.G031378 HL.SW.v1.0.G031396 HL.SW.v1.0.G031450 HL.SW.v1.0.G031584 HL.SW.v1.0.G031613 HL.SW.v1.0.G031738 HL.SW.v1.0.G031834 HL.SW.v1.0.G031856 HL.SW.v1.0.G031875 HL.SW.v1.0.G031889 HL.SW.v1.0.G031925 HL.SW.v1.0.G031928 HL.SW.v1.0.G031939 HL.SW.v1.0.G031996 HL.SW.v1.0.G032099 HL.SW.v1.0.G032162 HL.SW.v1.0.G032163 HL.SW.v1.0.G032171 HL.SW.v1.0.G032192 HL.SW.v1.0.G032195 HL.SW.v1.0.G032221 HL.SW.v1.0.G032314 HL.SW.v1.0.G032348 HL.SW.v1.0.G032384
HL.SW.v1.0.G032623 HL.SW.v1.0.G032642 HL.SW.v1.0.G032670 HL.SW.v1.0.G032678 HL.SW.v1.0.G032767 HL.SW.v1.0.G032799 HL.SW.v1.0.G032982 HL.SW.v1.0.G032997 HL.SW.v1.0.G033057 HL.SW.v1.0.G033128 HL.SW.v1.0.G033199 HL.SW.v1.0.G033226 HL.SW.v1.0.G033272 HL.SW.v1.0.G033401 HL.SW.v1.0.G033535 HL.SW.v1.0.G033536 HL.SW.v1.0.G033547 HL.SW.v1.0.G033605 HL.SW.v1.0.G033646 HL.SW.v1.0.G033743 HL.SW.v1.0.G033801 HL.SW.v1.0.G033879 HL.SW.v1.0.G034006 HL.SW.v1.0.G034009 HL.SW.v1.0.G034016
HL.SW.v1.0.G034128 HL.SW.v1.0.G034163 HL.SW.v1.0.G034172 HL.SW.v1.0.G034210 HL.SW.v1.0.G034254 HL.SW.v1.0.G034299 HL.SW.v1.0.G034317 HL.SW.v1.0.G034359 HL.SW.v1.0.G034405 HL.SW.v1.0.G034534 HL.SW.v1.0.G034551 HL.SW.v1.0.G034552 HL.SW.v1.0.G034556 HL.SW.v1.0.G034572 HL.SW.v1.0.G034590 HL.SW.v1.0.G034781 HL.SW.v1.0.G034786 HL.SW.v1.0.G034845 HL.SW.v1.0.G034981 HL.SW.v1.0.G034994 HL.SW.v1.0.G034995 HL.SW.v1.0.G035002 HL.SW.v1.0.G035014 HL.SW.v1.0.G035025 HL.SW.v1.0.G035029
HL.SW.v1.0.G035089 HL.SW.v1.0.G035151 HL.SW.v1.0.G035156 HL.SW.v1.0.G035185 HL.SW.v1.0.G035251 HL.SW.v1.0.G035300 HL.SW.v1.0.G035359 HL.SW.v1.0.G035384 HL.SW.v1.0.G035526 HL.SW.v1.0.G035529 HL.SW.v1.0.G035536 HL.SW.v1.0.G035538 HL.SW.v1.0.G035539 HL.SW.v1.0.G035605 HL.SW.v1.0.G035656 HL.SW.v1.0.G035667 HL.SW.v1.0.G035699 HL.SW.v1.0.G035746 HL.SW.v1.0.G035790 HL.SW.v1.0.G035834 HL.SW.v1.0.G035888 HL.SW.v1.0.G035900 HL.SW.v1.0.G035904 HL.SW.v1.0.G035933 HL.SW.v1.0.G036069
HL.SW.v1.0.G036205 HL.SW.v1.0.G036210 HL.SW.v1.0.G036304 HL.SW.v1.0.G036312 HL.SW.v1.0.G036361 HL.SW.v1.0.G036377 HL.SW.v1.0.G036426 HL.SW.v1.0.G036454 HL.SW.v1.0.G036517 HL.SW.v1.0.G036616 HL.SW.v1.0.G036663 HL.SW.v1.0.G036719 HL.SW.v1.0.G036828 HL.SW.v1.0.G036837 HL.SW.v1.0.G036914 HL.SW.v1.0.G037053 HL.SW.v1.0.G037084 HL.SW.v1.0.G037092 HL.SW.v1.0.G037108 HL.SW.v1.0.G037241 HL.SW.v1.0.G037246 HL.SW.v1.0.G037402 HL.SW.v1.0.G037448 HL.SW.v1.0.G037515 HL.SW.v1.0.G037540
HL.SW.v1.0.G037595 HL.SW.v1.0.G037623 HL.SW.v1.0.G037681 HL.SW.v1.0.G037738 HL.SW.v1.0.G037794 HL.SW.v1.0.G037859 HL.SW.v1.0.G037865 HL.SW.v1.0.G037931 HL.SW.v1.0.G037984 HL.SW.v1.0.G038075 HL.SW.v1.0.G038093 HL.SW.v1.0.G038235 HL.SW.v1.0.G038236 HL.SW.v1.0.G038294 HL.SW.v1.0.G038403 HL.SW.v1.0.G038404 HL.SW.v1.0.G038489 HL.SW.v1.0.G038535 HL.SW.v1.0.G038538 HL.SW.v1.0.G038555 HL.SW.v1.0.G038618 HL.SW.v1.0.G038620 HL.SW.v1.0.G038640 HL.SW.v1.0.G038684 HL.SW.v1.0.G038702
HL.SW.v1.0.G038914 HL.SW.v1.0.G038941 HL.SW.v1.0.G039180 HL.SW.v1.0.G039232 HL.SW.v1.0.G039272 HL.SW.v1.0.G039285 HL.SW.v1.0.G039286 HL.SW.v1.0.G039301 HL.SW.v1.0.G039427 HL.SW.v1.0.G039545 HL.SW.v1.0.G039577 HL.SW.v1.0.G039680 HL.SW.v1.0.G039719 HL.SW.v1.0.G039825 HL.SW.v1.0.G039841 HL.SW.v1.0.G039880 HL.SW.v1.0.G039903 HL.SW.v1.0.G039910 HL.SW.v1.0.G039964 HL.SW.v1.0.G040005 HL.SW.v1.0.G040184 HL.SW.v1.0.G040189 HL.SW.v1.0.G040199 HL.SW.v1.0.G040244 HL.SW.v1.0.G040260
HL.SW.v1.0.G040298 HL.SW.v1.0.G040367 HL.SW.v1.0.G040488 HL.SW.v1.0.G040538 HL.SW.v1.0.G040562 HL.SW.v1.0.G040579 HL.SW.v1.0.G040637 HL.SW.v1.0.G040727 HL.SW.v1.0.G040871 HL.SW.v1.0.G040916 HL.SW.v1.0.G040946 HL.SW.v1.0.G040977 HL.SW.v1.0.G041025 HL.SW.v1.0.G041026 HL.SW.v1.0.G041034 HL.SW.v1.0.G041135 HL.SW.v1.0.G041149 HL.SW.v1.0.G041182 HL.SW.v1.0.G041185 HL.SW.v1.0.G041224 HL.SW.v1.0.G041299 HL.SW.v1.0.G041327 HL.SW.v1.0.G041345 HL.SW.v1.0.G041381 HL.SW.v1.0.G041459
HL.SW.v1.0.G041473 HL.SW.v1.0.G041518 HL.SW.v1.0.G041546 HL.SW.v1.0.G041555 HL.SW.v1.0.G041569 HL.SW.v1.0.G041665 HL.SW.v1.0.G041680 HL.SW.v1.0.G041696 HL.SW.v1.0.G041796 HL.SW.v1.0.G041797 HL.SW.v1.0.G041913 HL.SW.v1.0.G041990 HL.SW.v1.0.G042014 HL.SW.v1.0.G042041 HL.SW.v1.0.G042056 HL.SW.v1.0.G042061 HL.SW.v1.0.G042081 HL.SW.v1.0.G042084 HL.SW.v1.0.G042144 HL.SW.v1.0.G042200 HL.SW.v1.0.G042219 HL.SW.v1.0.G042250 HL.SW.v1.0.G042293 HL.SW.v1.0.G042320 HL.SW.v1.0.G042358
HL.SW.v1.0.G042399 HL.SW.v1.0.G042431 HL.SW.v1.0.G042572 HL.SW.v1.0.G042585 HL.SW.v1.0.G042649 HL.SW.v1.0.G042698 HL.SW.v1.0.G042700 HL.SW.v1.0.G042744 HL.SW.v1.0.G042802 HL.SW.v1.0.G042823 HL.SW.v1.0.G042996 HL.SW.v1.0.G043010 HL.SW.v1.0.G043202 HL.SW.v1.0.G043300 HL.SW.v1.0.G043304 HL.SW.v1.0.G043314 HL.SW.v1.0.G043393 HL.SW.v1.0.G043416 HL.SW.v1.0.G043595 HL.SW.v1.0.G043620 HL.SW.v1.0.G043652 HL.SW.v1.0.G043656 HL.SW.v1.0.G043681 HL.SW.v1.0.G043806 HL.SW.v1.0.G043831
HL.SW.v1.0.G043850 HL.SW.v1.0.G043882 HL.SW.v1.0.G043922 HL.SW.v1.0.G043988 HL.SW.v1.0.G044057 HL.SW.v1.0.G044123 HL.SW.v1.0.G044167 HL.SW.v1.0.G044205 HL.SW.v1.0.G044331 HL.SW.v1.0.G044334 HL.SW.v1.0.G044364 HL.SW.v1.0.G044367 HL.SW.v1.0.G044415 HL.SW.v1.0.G044539 HL.SW.v1.0.G044565 HL.SW.v1.0.G044645 HL.SW.v1.0.G044680 HL.SW.v1.0.G044714 HL.SW.v1.0.G044720 HL.SW.v1.0.G044739 HL.SW.v1.0.G044799 HL.SW.v1.0.G044890 HL.SW.v1.0.G044905 HL.SW.v1.0.G044995 HL.SW.v1.0.G045059
HL.SW.v1.0.G045096 HL.SW.v1.0.G045255 HL.SW.v1.0.G045268 HL.SW.v1.0.G045288 HL.SW.v1.0.G045324 HL.SW.v1.0.G045331 HL.SW.v1.0.G045375 HL.SW.v1.0.G045403 HL.SW.v1.0.G045460 HL.SW.v1.0.G045511 HL.SW.v1.0.G045536 HL.SW.v1.0.G045559 HL.SW.v1.0.G045570 HL.SW.v1.0.G045615 HL.SW.v1.0.G045666 HL.SW.v1.0.G045723 HL.SW.v1.0.G045737 HL.SW.v1.0.G045781 HL.SW.v1.0.G045856 HL.SW.v1.0.G045878 HL.SW.v1.0.G045880 HL.SW.v1.0.G046019 HL.SW.v1.0.G046066 HL.SW.v1.0.G046072 HL.SW.v1.0.G046074
HL.SW.v1.0.G046087 HL.SW.v1.0.G046099 HL.SW.v1.0.G046142 HL.SW.v1.0.G046176 HL.SW.v1.0.G046393 HL.SW.v1.0.G046422 HL.SW.v1.0.G046430 HL.SW.v1.0.G046433 HL.SW.v1.0.G046474 HL.SW.v1.0.G046482 HL.SW.v1.0.G046490 HL.SW.v1.0.G046537 HL.SW.v1.0.G046591 HL.SW.v1.0.G046653 HL.SW.v1.0.G046658

Regulon: HL.SW.v1.0.G011907 targets
